# Amino acid metabolism > biosynthesis > aspartate family > asparagine > L-asparaginase

Organism: Lonicera japonica
Source: MapMan bin assignment (PLAZA 5.0)

Genes assigned to this bin (2):
- Lj4C64T5
- Lj2C115T7

Identifier: 4.1.2.1.2
Parent bin: Amino acid metabolism > biosynthesis > aspartate family > asparagine
